A KEGG organism pathway
Organism: Macaca mulatta (rhesus monkey) (Eukaryotes > Animals > Mammals > Primates)
Derived from the reference map by orthology, which does not show that the pathway is active here.

Interactions and regulation (reference wiring, genes placed by orthology)
- Key: -> activation, -| inhibition, => induced expression, =| repressed expression, --- binding, -+- dissociation, ..> indirect effect, -/- lost interaction, ... state change.
- 106996003 [IGH] group (106996003 [IGH], 106999628 [IGH], 114675805 [IGH], 114679736 [IGH], 714419 [IGH], 720452 [IGH], 720904 [IGH], 720935 [IGH], 720985 [IGH], 721002 [IGH], 721083 [IGH], 722278 [IGH]) -> the complex of MS4A2 + FCER1A + FCER1G
- INPP5D -| Phosphatidylinositol-3,4,5-trisphosphate
- Phosphatidylinositol-3,4,5-trisphosphate --- PLCG1/PLCG2
- PLCG1/PLCG2 -> D-myo-Inositol 1,4,5-trisphosphate
- LYN -> MS4A2; FCER1G; BTK; SYK (phosphorylation)
- LYN -| FYN
- BTK -> PLCG1/PLCG2 (phosphorylation)
- FYN -> GAB2 (phosphorylation)
- GAB2 -> PIK3CA group (PIK3CA, PIK3CD, PIK3CB, PIK3R1, PIK3R3, PIK3R2)
- PIK3CA group -> PDPK1; RAC1/RAC2/RAC3
- PDPK1 -> AKT1/AKT2/AKT3
- RAC1/RAC2/RAC3 -> MAP2K4/MAP2K7; MAP2K3/MAP2K6
- MAP2K3/MAP2K6 -> MAPK12 group (MAPK12, MAPK11, MAPK14, MAPK13)
- MAP2K4/MAP2K7 -> MAPK10/MAPK8/MAPK9
- SYK -> PLCG1/PLCG2; PIK3CA group; LCP2; VAV1/VAV3/VAV2; LAT (phosphorylation)
- SYK -> GAB2
- SYK --- FCER1G
- LCP2 -> PLCG1/PLCG2; VAV1/VAV3/VAV2
- VAV1/VAV3/VAV2 -> RAC1/RAC2/RAC3
- LAT -> GRB2
- GRB2 -> SOS2/SOS1
- SOS2/SOS1 -> HRAS/KRAS/NRAS
- HRAS/KRAS/NRAS -> RAF1
- RAF1 -> MAP2K1/MAP2K2
- MAP2K1/MAP2K2 -> MAPK1/MAPK3 (phosphorylation)
- MAPK1/MAPK3 -> PLA2G4E group (PLA2G4E, PLA2G4B, PLA2G4D, PLA2G4F, PLA2G4A, PLA2G4C)
- PLA2G4E group -> Arachidonate
- 106996003 [IGH] group -> the complex of FCER1G + MS4A2 + FCER1A

Genes
- VAV1 (100424246): proto-oncogene vav isoform X1 [K05730]
- PLA2G4E (100424593): cytosolic phospholipase A2 epsilon [K16342; EC 3.1.1.4]
- PLA2G4B (100533113): cytosolic phospholipase A2 beta [K16342; EC 3.1.1.4]
- 106996003: immunoglobulin heavy chain [K06856]
- 106999628: immunoglobulin heavy chain [K06856]
- 114675805: immunoglobulin heavy chain [K06856]
- 114679736: immunoglobulin heavy chain [K06856]
- FYN (574214): tyrosine-protein kinase Fyn isoform X1 [K05703; EC 2.7.10.2]
- IL4 (574281): interleukin-4 precursor [K05430]
- IL13 (574325): interleukin-13 precursor [K05435]
- CSF2 (574371): granulocyte-macrophage colony-stimulating factor precursor [K05427]
- MAP2K6 (693914): dual specificity mitogen-activated protein kinase kinase 6 [K04433; EC 2.7.12.2]
- VAV3 (694685): guanine nucleotide exchange factor VAV3 isoform X2 [K05730]
- RAF1 (694725): RAF proto-oncogene serine/threonine-protein kinase [K04366; EC 2.7.11.1]
- RAC2 (696709): ras-related C3 botulinum toxin substrate 2 [K07860]
- PLCG1 (697069): 1-phosphatidylinositol 4,5-bisphosphate phosphodiesterase gamma-1 isoform X1 [K01116; EC 3.1.4.11]
- PDPK1 (697523): 3-phosphoinositide-dependent protein kinase 1 isoform X2 [K06276; EC 2.7.11.1]
- AKT1 (697747): RAC-alpha serine/threonine-protein kinase [K04456; EC 2.7.11.1]
- MS4A2 (697830): high affinity immunoglobulin epsilon receptor subunit beta [K08090]
- LYN (698553): tyrosine-protein kinase Lyn isoform X1 [K05854; EC 2.7.10.2]
- MAPK1 (698569): mitogen-activated protein kinase 1 [K04371; EC 2.7.11.24]
- HRAS (698830): GTPase HRas [K02833]
- PIK3R1 (698996): phosphatidylinositol 3-kinase regulatory subunit alpha [K02649]
- MAPK10 (699736): mitogen-activated protein kinase 10 isoform 1 [K04440; EC 2.7.11.24]
- GAB2 (700197): GRB2-associated-binding protein 2 [K08091]
- LCP2 (700374): lymphocyte cytosolic protein 2 [K07361]
- AKT2 (700591): RAC-beta serine/threonine-protein kinase [K04456; EC 2.7.11.1]
- GRB2 (702041): growth factor receptor-bound protein 2 [K04364]
- BTK (703000): tyrosine-protein kinase BTK isoform X2 [K07370; EC 2.7.10.2]
- SYK (704102): tyrosine-protein kinase SYK [K05855; EC 2.7.10.2]
- LAT (704656): linker for activation of T-cells family member 1 isoform X2 [K07362]
- MAP2K3 (705195): dual specificity mitogen-activated protein kinase kinase 3 [K04432; EC 2.7.12.2]
- SOS2 (705601): son of sevenless homolog 2 [K03099]
- IL3 (706946): interleukin-3 precursor [K04736]
- PIK3R3 (707310): phosphatidylinositol 3-kinase regulatory subunit gamma [K02649]
- PLA2G4D (707592): cytosolic phospholipase A2 delta [K16342; EC 3.1.1.4]
- PLA2G4F (707690): cytosolic phospholipase A2 zeta isoform X1 [K16342; EC 3.1.1.4]
- ALOX5 (707926): arachidonate 5-lipoxygenase [K00461; EC 1.13.11.34]
- KRAS (707977): GTPase KRas [K07827]
- MAPK3 (708938): mitogen-activated protein kinase 3 isoform X1 [K04371; EC 2.7.11.24]
- NRAS (709089): GTPase NRas [K07828]
- PIK3CA (709959): phosphatidylinositol 4,5-bisphosphate 3-kinase catalytic subunit alpha isoform [K00922; EC 2.7.1.153]
- MAP2K7 (710077): dual specificity mitogen-activated protein kinase kinase 7 isoform X1 [K04431; EC 2.7.12.2]
- MAP2K1 (710415): dual specificity mitogen-activated protein kinase kinase 1 [K04368; EC 2.7.12.2]
- PIK3CD (710552): phosphatidylinositol 4,5-bisphosphate 3-kinase catalytic subunit delta isoform isoform X1 [K00922; EC 2.7.1.153]
- IL5 (710622): interleukin-5 precursor [K05428]
- MAPK8 (711115): mitogen-activated protein kinase 8 isoform X1 [K04440; EC 2.7.11.24]
- ALOX5AP (713170): arachidonate 5-lipoxygenase-activating protein [K20735]
- VAV2 (713227): guanine nucleotide exchange factor VAV2 [K05730]
- SOS1 (713777): son of sevenless homolog 1 isoform X1 [K03099]
- PLCG2 (714173): 1-phosphatidylinositol 4,5-bisphosphate phosphodiesterase gamma-2 isoform X1 [K05859; EC 3.1.4.11]
- 714419: immunoglobulin heavy chain [K06856]
- AKT3 (714717): RAC-gamma serine/threonine-protein kinase [K04456; EC 2.7.11.1]
- TNF (715467): tumor necrosis factor [K03156]
- MAPK12 (715745): mitogen-activated protein kinase 12 isoform X1 [K04441; EC 2.7.11.24]
- MAPK9 (715782): mitogen-activated protein kinase 9 isoform X2 [K04440; EC 2.7.11.24]
- MAPK11 (715794): mitogen-activated protein kinase 11 [K04441; EC 2.7.11.24]
- PIK3CB (716098): phosphatidylinositol 4,5-bisphosphate 3-kinase catalytic subunit beta isoform isoform X1 [K00922; EC 2.7.1.153]
- PLA2G4A (716635): cytosolic phospholipase A2 isoform X1 [K16342; EC 3.1.1.4]
- RAC1 (717755): ras-related C3 botulinum toxin substrate 1 isoform X1 [K04392]
- INPP5D (717832): phosphatidylinositol 3,4,5-trisphosphate 5-phosphatase 1 isoform X1 [K03084; EC 3.1.3.86]
- MAP2K4 (718155): dual specificity mitogen-activated protein kinase kinase 4 isoform X1 [K04430; EC 2.7.12.2]
- PRKCA (718412): protein kinase C alpha type [K02677; EC 2.7.11.13]
- PLA2G4C (718510): cytosolic phospholipase A2 gamma isoform X3 [K16342; EC 3.1.1.4]
- MAPK14 (718976): mitogen-activated protein kinase 14 isoform X1 [K04441; EC 2.7.11.24]
- MAPK13 (719085): mitogen-activated protein kinase 13 isoform X1 [K04441; EC 2.7.11.24]
- RAC3 (719305): ras-related C3 botulinum toxin substrate 3 isoform X1 [K07861]
- FCER1A (719324): high affinity immunoglobulin epsilon receptor subunit alpha [K08089]
- PIK3R2 (719367): phosphatidylinositol 3-kinase regulatory subunit beta [K02649]
- FCER1G (720291): high affinity immunoglobulin epsilon receptor subunit gamma precursor [K07983]
- 720452: immunoglobulin heavy chain [K06856]
- 720904: immunoglobulin heavy chain [K06856]
- 720935: immunoglobulin heavy chain [K06856]
- 720985: immunoglobulin heavy chain [K06856]
- 721002: immunoglobulin heavy chain [K06856]
- 721083: immunoglobulin heavy chain [K06856]
- MAP2K2 (721821): dual specificity mitogen-activated protein kinase kinase 2 isoform X1 [K04369; EC 2.7.12.2]
- 722278: immunoglobulin heavy chain [K06856]

Compounds on the reference map, across all species
Calcium cation; Diacylglycerol; Arachidonate; Heparin; Histamine; Prostaglandin D2; D-myo-Inositol 1,4,5-trisphosphate; Leukotriene C4; Leukotriene D4; Leukotriene E4; Phosphatidylinositol-3,4,5-trisphosphate

The pathway described above: Fc epsilon RI signaling pathway - Macaca mulatta (rhesus monkey)
KEGG pathway mcc04664
Class: Organismal Systems > Immune system

Fc epsilon RI-mediated signaling pathways in mast cells are initiated by the interaction of antigen (Ag) with IgE bound to the extracellular domain of the alpha chain of Fc epsilon RI. The activation pathways are regulated both positively and negatively by the interactions of numerous signaling molecules. Mast cells that are thus activated release preformed granules which contain biogenic amines (especially histamines) and proteoglycans (especially heparin). The activation of phospholipase A2 causes the release of membrane lipids followed by development of lipid mediators such as leukotrienes (LTC4, LTD4 and LTE4) and prostaglandins (especially PDG2). There is also secretion of cytokines, the most important of which are TNF-alpha, IL-4 and IL-5. These mediators and cytokines contribute to inflammatory responses.

Related pathways
- Arachidonic acid metabolism; MAPK signaling pathway; Phosphatidylinositol signaling system

References
- Kawakami T and Galli SJ. Regulation of mast-cell and basophil function and survival by IgE. Nat Rev Immunol 2:773-86 (2002) doi:10.1038/nri914
- Siraganian RP. Mast cell signal transduction from the high-affinity IgE receptor. Curr Opin Immunol 15:639-46 (2003) doi:10.1016/j.coi.2003.09.010
- Janeway CA et al. Immunobiology 6th edition Garland Science Publishing (2005)
- Turner H and Kinet JP. Signalling through the high-affinity IgE receptor Fc epsilonRI. Nature 402:B24-30 (1999) doi:10.1038/35037021
- Gilfillan AM and Tkaczyk C. Integrated signalling pathways for mast-cell activation. Nat Rev Immunol 6:218-30 (2006) doi:10.1038/nri1782
- Nadler MJ et al. Signal transduction by the high-affinity immunoglobulin E receptor Fc epsilon RI: coupling form to function. Adv Immunol 76:325-55 (2000) doi:10.1016/S0065-2776(01)76022-1
- Gu H et al. Essential role for Gab2 in the allergic response. Nature 412:186-90 (2001) doi:10.1038/35084076
- Nadler MJ and Kinet JP. Uncovering new complexities in mast cell signaling. Nat Immunol 3:707-8 (2002) doi:10.1038/ni0802-707
